Dimethylallyl diphosphate biosynthesis in Penicillium freii

Class: Isoprenoid biosynthesis. Proteins placed by automatic annotation (unreviewed entries).

Sub-pathway: dimethylallyl diphosphate from isopentenyl diphosphate
Step 1 of 1: isopentenyl-diphosphate Delta-isomerase (EC 5.3.3.2). Genes: ACN42_g7386 (A0A117NMS0)
  isopentenyl diphosphate = dimethylallyl diphosphate [RHEA:23284]
